Organism: Marinomonas aquimarina. Proteins placed by automatic annotation (unreviewed entries).

Member: glutathione gamma-glutamate hydrolase (EC 3.4.19.13); gamma-glutamyltransferase (EC 2.3.2.2). Genes: ggt (MAQ5080_02535, A0A1A8TIS3)
  glutathione + H2O = L-cysteinylglycine + L-glutamate [RHEA:28807]
  an N-terminal (5-L-glutamyl)-[peptide] + an alpha-amino acid = 5-L-glutamyl amino acid + an N-terminal L-alpha-aminoacyl-[peptide] [RHEA:23904]
  an S-substituted glutathione + H2O = an S-substituted L-cysteinylglycine + L-glutamate [RHEA:59468]

Pathway: glutathione metabolism (sulfur metabolism) in Marinomonas aquimarina.
